D-ribose degradation in Histidinibacterium aquaticum

Class: Carbohydrate metabolism. Proteins placed by automatic annotation (unreviewed entries).

Sub-pathway: D-ribose 5-phosphate from beta-D-ribopyranose
Step 2 of 2: ribokinase (EC 2.7.1.15). Genes: rbsK (F3S47_13755, A0A5J5GFI9), rbsK (F3S47_03615, A0A5J5GPP1)
  D-ribose + ATP = D-ribose 5-phosphate + ADP + H(+) [RHEA:13697]
